Organism: Brevinema andersonii. Proteins placed by automatic annotation (unreviewed entries).

Member: thymidylate synthase (FAD) (EC 2.1.1.148). Genes: thyX (SAMN02745150_00831, A0A1I1E3Z5)
  dUMP + (6R)-5,10-methylene-5,6,7,8-tetrahydrofolate + NADPH + H(+) = dTMP + (6S)-5,6,7,8-tetrahydrofolate + NADP(+) [RHEA:29043]

Pathway: dTTP biosynthesis (pyrimidine metabolism) in Brevinema andersonii.
